Organism: Phaeocystidibacter marisrubri. Proteins placed by automatic annotation (unreviewed entries).

Member: N-acetylmuramic acid 6-phosphate etherase (EC 4.2.1.126). Genes: murQ (F8C82_04325, A0A6L3ZJQ3)
  N-acetyl-D-muramate 6-phosphate + H2O = N-acetyl-D-glucosamine 6-phosphate + (R)-lactate [RHEA:26410]

Pathway: N-acetylmuramate degradation (amino-sugar metabolism) in Phaeocystidibacter marisrubri.
